Organism: Anser brachyrhynchus. Proteins placed by automatic annotation (unreviewed entries).

Sub-pathway: creatine from L-arginine and glycine
Step 1 of 2: glycine amidinotransferase (EC 2.1.4.1). Genes: ENSABRG00000001528.1 (A0A8B9BAY4), ENSABRG00000001566.1 (A0A8B9BAY7)
  L-arginine + glycine = guanidinoacetate + L-ornithine [RHEA:13201]

Pathway: creatine biosynthesis (amine and polyamine biosynthesis) in Anser brachyrhynchus.
